Organism: Balaenoptera physalus. Proteins placed by automatic annotation (unreviewed entries).

Sub-pathway: myo-inositol from D-glucose 6-phosphate
Step 1 of 2: inositol-3-phosphate synthase (EC 5.5.1.4). Genes: E2I00_018636 (A0A6A1QI83)
  D-glucose 6-phosphate = 1D-myo-inositol 3-phosphate [RHEA:10716]
Step 2 of 2: inositol-phosphate phosphatase (EC 3.1.3.25); D-galactose 1-phosphate phosphatase (EC 3.1.3.94). Genes: E2I00_007705 (A0A6A1QEI8)
  a myo-inositol phosphate + H2O = myo-inositol + phosphate [RHEA:24056]
  alpha-D-galactose 1-phosphate + H2O = D-galactose + phosphate [RHEA:29315]
  beta-D-fructose 1-phosphate + H2O = D-fructose + phosphate [RHEA:35603]
  scyllo-inositol 1-phosphate + H2O = scyllo-inositol + phosphate [RHEA:82131]
  D-glucose 6-phosphate + H2O = D-glucose + phosphate [RHEA:16689]
Step 2 of 2: inositol-phosphate phosphatase (EC 3.1.3.25); D-galactose 1-phosphate phosphatase (EC 3.1.3.94). Genes: E2I00_005401 (A0A643CCX4)
  a myo-inositol phosphate + H2O = myo-inositol + phosphate [RHEA:24056]
  1D-myo-inositol 3-phosphate + H2O = myo-inositol + phosphate [RHEA:30739]
  glycerol 2-phosphate + H2O = glycerol + phosphate [RHEA:13105]
  1D-myo-inositol 4-phosphate + H2O = myo-inositol + phosphate [RHEA:30735]
  alpha-D-glucose 1-phosphate + H2O = D-glucose + phosphate [RHEA:19933]
  1D-myo-inositol 5-phosphate + H2O = myo-inositol + phosphate [RHEA:44156]
  1D-myo-inositol 1-phosphate + H2O = myo-inositol + phosphate [RHEA:27670]
  1D-myo-inositol 6-phosphate + H2O = myo-inositol + phosphate [RHEA:44160]
  adenosine 2'-phosphate + H2O = adenosine + phosphate [RHEA:37343]
  alpha-D-galactose 1-phosphate + H2O = D-galactose + phosphate [RHEA:29315]
  1D-myo-inositol 2-phosphate + H2O = myo-inositol + phosphate [RHEA:44152]
  scyllo-inositol 1-phosphate + H2O = scyllo-inositol + phosphate [RHEA:82131]
  D-glucose 6-phosphate + H2O = D-glucose + phosphate [RHEA:16689]
  beta-D-fructose 1-phosphate + H2O = D-fructose + phosphate [RHEA:35603]

Pathway: myo-inositol biosynthesis (polyol metabolism) in Balaenoptera physalus.
